RNA processing > RNA surveillance > mRNA deadenylation-dependent decay > mRNA deadenylation > poly(A)-specific ribonuclease (PARN)
Brassica rapa, MapMan bin assignment (PLAZA 5.0)

Identifier: 16.4.2.1.1
Parent bin: RNA processing > RNA surveillance > mRNA deadenylation-dependent decay > mRNA deadenylation

Genes assigned to this bin (1):
- BraSC56t46398Z
